A KEGG organism pathway
Organism: Streptomyces coeruleorubidus (Prokaryotes > Bacteria > Actinomycetota > Streptomyces)
Derived from the reference map by orthology, which does not show that the pathway is active here.

[Genes]
- CP976_15135: Rne/Rng family ribonuclease [K08300; EC 3.1.26.12]
- CP976_18085: phosphopyruvate hydratase [K01689; EC 4.2.1.11]
- CP976_31485: polyribonucleotide nucleotidyltransferase [K00962; EC 2.7.7.8]
- recQ (CP976_25555): DNA helicase RecQ [K03654; EC 5.6.2.4]
- CP976_31900: RecQ family ATP-dependent DNA helicase [K03654; EC 5.6.2.4]
- CP976_01525: transcription termination factor Rho [K03628]
- CP976_29440: transcription termination factor Rho [K03628]
- CP976_05765: ribonuclease J [K12574; EC 3.1.-.-]
- CP976_31525: ribonuclease J [K12574; EC 3.1.-.-]
- dnaK (CP976_23440): molecular chaperone DnaK [K04043]
- CP976_32805: Hsp70 family protein [K04043]
- dnaK (CP976_36010): molecular chaperone DnaK [K04043]
- groL (CP976_20000): chaperonin GroEL [K04077; EC 5.6.1.7]
- groL (CP976_26415): chaperonin GroEL [K04077; EC 5.6.1.7]
- CP976_20685: RNA degradosome polyphosphate kinase [K00937; EC 2.7.4.1]
- ppk2 (CP976_16150): polyphosphate kinase 2 [K22468; EC 2.7.4.34]
- CP976_21935: CCA tRNA nucleotidyltransferase [K00974; EC 2.7.7.72, 3.1.3.-, 3.1.4.-]

This pathway is RNA degradation - Streptomyces coeruleorubidus.
KEGG pathway scoe03018
Class: Genetic Information Processing > Folding, sorting and degradation

The correct processing, quality control and turnover of cellular RNA molecules are critical to many aspects in the expression of genetic information. In eukaryotes, two major pathways of mRNA decay exist and both pathways are initiated by poly(A) shortening of the mRNA. In the 5' to 3' pathway, this is followed by decapping which then permits the 5' to 3' exonucleolytic degradation of transcripts. In the 3' to 5' pathway, the exosome, a large multisubunit complex, plays a key role. The exosome exists in archaeal cells, too. In bacteria, endoribonuclease E, a key enzyme involved in RNA decay and processing, organizes a protein complex called degradosome. RNase E or R interacts with the phosphate-dependent exoribonuclease polynucleotide phosphorylase, DEAD-box helicases, and additional factors in the RNA-degrading complex.
